Ubiquinone biosynthesis in Thermocaproicibacter melissae MDTJ8

Genome GCF_024498295.1 (Clostridia); 2 of 9 orthologous groups present.

- AarF, Probable protein kinase of UbiI (COG0661): NOG13_RS00795 (WP_283110424.1, 529 aa)
- UbiG, 2-polyprenyl-6-hydroxyphenol methylase (COG2227; EC 2.1.1.222): NOG13_RS02870 (WP_283110789.1, 248 aa)
Not found in this genome: UbiC (COG3161), UbiA (COG0382), UbiD (COG0043), UbiX (COG0163), UbiH (COG0654), COQ7 (COG2941), COQ4 (COG5031)
